EMBL GEMs Novispirillum itersonii subsp itersonii ATCC 12639: Glycolysis / Gluconeogenesis
Organism: Novispirillum itersonii subsp itersonii ATCC 12639
22 reactions and 24 genes.
The model file names no subsystems; reactions are grouped by the subsystem or pathway that their identifiers have in BiGG, VMH, KEGG or MetaCyc, so a group may be only a fragment of its pathway.

- D-Glycerate 2-phosphate ⇌ H2O + Phosphoenolpyruvate in the cytosol. Enolase (EC 4.2.1.11), encoded by WP_026344998.1.
- ADP + H+ + Phosphoenolpyruvate → ATP + Pyruvate in the cytosol. Pyruvate kinase (EC 2.7.1.40), encoded by WP_019643879.1 or WP_026345045.1.
- L-Lactate + Nicotinamide adenine dinucleotide ⇌ H+ + Nicotinamide adenine dinucleotide - reduced + Pyruvate in the cytosol. L-lactate dehydrogenase (EC 1.1.1.27), encoded by WP_019645095.1.
- Coenzyme A + Pyruvate + 2 Oxidized ferredoxin → Acetyl-CoA + CO2 + H+ + 2 Reduced ferredoxin in the cytosol. Pyruvate-ferredoxin oxidoreductase (EC 1.2.7.1, 1.2.7.11), no gene assigned.
- ATP + H2O + Pyruvate → AMP + 2 H+ + Phosphoenolpyruvate + Phosphate in the cytosol. Phosphoenolpyruvate synthase (EC 2.7.9.2), encoded by WP_019646115.1.
- ATP + D-Glucose → ADP + D-Glucose 6-phosphate + H+ in the cytosol. Hexokinase (D-glucose:ATP) (EC 2.7.1.2), encoded by WP_019646696.1.
- D-Glucose 6-phosphate ⇌ D-Fructose 6-phosphate in the cytosol. Glucose-6-phosphate isomerase (EC 5.3.1.9), encoded by WP_019645013.1.
- ATP + D-Fructose 6-phosphate → ADP + D-Fructose 1,6-bisphosphate + H+ in the cytosol. Phosphofructokinase (EC 2.7.1.11), encoded by WP_019644846.1.
- D-Fructose 1,6-bisphosphate ⇌ Dihydroxyacetone phosphate + Glyceraldehyde 3-phosphate in the cytosol. Fructose-bisphosphate aldolase (EC 4.1.2.13), encoded by WP_019644240.1.
- Dihydroxyacetone phosphate ⇌ Glyceraldehyde 3-phosphate in the cytosol. Triose-phosphate isomerase (EC 5.3.1.1), encoded by WP_019643684.1 or WP_019645706.1.
- Glyceraldehyde 3-phosphate + Nicotinamide adenine dinucleotide + Phosphate ⇌ 3-Phospho-D-glyceroyl phosphate + H+ + Nicotinamide adenine dinucleotide - reduced in the cytosol. Glyceraldehyde-3-phosphate dehydrogenase (EC 1.2.1.59), encoded by WP_019645705.1.
- 3-Phospho-D-glyceroyl phosphate + H+ + Nicotinamide adenine dinucleotide phosphate - reduced → Glyceraldehyde 3-phosphate + Nicotinamide adenine dinucleotide phosphate + Phosphate in the cytosol. Glyceraldehyde-3-phosphate dehydrogenase (NAD(P)+) (phosphorylating) (EC 1.2.1.59), encoded by WP_019645705.1.
- 3-Phospho-D-glycerate + ATP ⇌ 3-Phospho-D-glyceroyl phosphate + ADP in the cytosol. Phosphoglycerate kinase (EC 2.7.2.3), encoded by WP_019645706.1.
- D-Fructose 1,6-bisphosphate + H2O → D-Fructose 6-phosphate + Phosphate in the cytosol. Fructose-bisphosphatase (EC 3.1.3.11), encoded by WP_019643765.1 or WP_043741782.1.
- GTP + Oxaloacetate → CO2 + GDP + Phosphoenolpyruvate in the cytosol. PEPCK re (EC 4.1.1.32), encoded by WP_019644967.1.
- D-Glycerate 2-phosphate ⇌ 3-Phospho-D-glycerate in the cytosol. Phosphoglycerate mutase (EC 5.4.2.12), encoded by WP_019644131.1 or WP_019644997.1.
- Glycogen → Branching glycogen in the cytosol. 1,4-alpha-glucan branching enzyme (glycogen -> bglycogen) (EC 2.4.1.18), encoded by WP_019645842.1.
- Branching glycogen + Phosphate → D-Glucose 1-phosphate in the cytosol. Glycogen phosphorylase (EC 2.4.1.1), encoded by WP_019644768.1.
- ATP + D-Glucose 1-phosphate + H+ → ADPglucose + Diphosphate in the cytosol. Glucose-1-phosphate adenylyltransferase (EC 2.7.7.27), encoded by WP_019644766.1 or WP_026345130.1.
- ADPglucose → ADP + Glycogen + H+ in the cytosol. Glycogen synthase (ADPGlc) (EC 2.4.1.21), encoded by WP_019644767.1.
- Glycogen + Phosphate → D-Glucose 1-phosphate in the cytosol. Glycogen phosphorylase, encoded by WP_019643679.1 or WP_019644768.1.
- Branching glycogen → Glycogen in the cytosol. Glycogen debranching enzyme (bglycogen -> glycogen) (EC 2.4.1.18), encoded by WP_019643709.1.

Genes: WP_026344998.1, WP_019644240.1, WP_019643765.1, WP_043741782.1, WP_019645705.1, WP_019645842.1, WP_019643679.1, WP_019644768.1, WP_019644767.1, WP_019643709.1, WP_019644766.1, WP_026345130.1, WP_019646696.1, WP_019645095.1, WP_019644967.1, WP_019644846.1, WP_019645013.1, WP_019645706.1, WP_019644131.1, WP_019644997.1, WP_019646115.1, WP_019643879.1, WP_026345045.1, WP_019643684.1